Pyruvate metabolism - Leptospira kirschneri
KEGG pathway lkr00620
Organism: Leptospira kirschneri (Prokaryotes > Bacteria > Spirochaetota > Leptospira)
The steps and any description are KEGG's general ones. This genome's genes are matched to them by orthology.
Class: Metabolism > Carbohydrate metabolism

[Pyruvate oxidation, pyruvate => acetyl-CoA (module M00307, complete in this genome)]
1. Pyruvate + Thiamin diphosphate => 2-(alpha-Hydroxyethyl)thiamine diphosphate. Pyruvate + Thiamin diphosphate <=> 2-(alpha-Hydroxyethyl)thiamine diphosphate + CO2 (R00014, EC 1.2.4.1). Catalysed by pyruvate dehydrogenase E1 component subunit alpha: pdhA (FH602_18025); pyruvate dehydrogenase E1 component subunit beta: FH602_18030.
2. 2-(alpha-Hydroxyethyl)thiamine diphosphate + Enzyme N6-(lipoyl)lysine <=> [Dihydrolipoyllysine-residue acetyltransferase] S-acetyldihydrolipoyllysine + Thiamin diphosphate (R03270, EC 1.2.4.1). Catalysed by pyruvate dehydrogenase E1 component subunit alpha: pdhA; pyruvate dehydrogenase E1 component subunit beta: FH602_18030.
3. [Dihydrolipoyllysine-residue acetyltransferase] S-acetyldihydrolipoyllysine <=> Acetyl-CoA + Enzyme N6-(dihydrolipoyl)lysine. Acetyl-CoA + Enzyme N6-(dihydrolipoyl)lysine <=> CoA + [Dihydrolipoyllysine-residue acetyltransferase] S-acetyldihydrolipoyllysine (R02569, EC 2.3.1.12). Catalysed by pyruvate dehydrogenase E2 component (dihydrolipoyllysine-residue acetyltransferase): FH602_18035.
- Alternative to steps 1-3: Pyruvate => Acetyl-CoA. Pyruvate + CoA + NAD+ <=> Acetyl-CoA + CO2 + NADH + H+ (R00209, EC 1.2.1.104). Catalysed by pyruvate dehydrogenase E1 component subunit alpha: pdhA; pyruvate dehydrogenase E1 component subunit beta: FH602_18030; dihydrolipoyl dehydrogenase: lpdA (FH602_11190), lpdA (FH602_14115); pyruvate dehydrogenase E2 component (dihydrolipoyllysine-residue acetyltransferase): FH602_18035.
4. Enzyme N6-(dihydrolipoyl)lysine <=> Enzyme N6-(lipoyl)lysine. Enzyme N6-(dihydrolipoyl)lysine + NAD+ <=> Enzyme N6-(lipoyl)lysine + NADH + H+ (R07618, EC 1.8.1.4). Catalysed by dihydrolipoyl dehydrogenase: lpdA.

[Further reactions]
- (S)-Malate <=> Pyruvate + CO2. (S)-Malate + NADP+ <=> Pyruvate + CO2 + NADPH + H+ (R00216, EC 1.1.1.40). Catalysed by malate dehydrogenase (oxaloacetate-decarboxylating)(NADP+): FH602_06320.
- Oxaloacetate <=> (S)-Malate. (S)-Malate + NAD+ <=> Oxaloacetate + NADH + H+ (R00342, EC 1.1.1.37). Catalysed by malate dehydrogenase: FH602_17465.
- Phosphoenolpyruvate => Pyruvate. ATP + Pyruvate <=> ADP + Phosphoenolpyruvate (R00200, EC 2.7.1.40). Catalysed by pyruvate kinase: pyk (FH602_00820), pyk (FH602_11055).
- Acetyl phosphate => Acetate. Acetyl phosphate + H2O <=> Acetate + Orthophosphate (R00317, EC 3.6.1.7). Catalysed by acylphosphatase: FH602_07435.
- Acetate <=> Acetyl adenylate. ATP + Acetate <=> Diphosphate + Acetyl adenylate (R00316, EC 6.2.1.1). Catalysed by acetyl-CoA synthetase: acs (FH602_04990).
- Acetyl adenylate <=> Acetyl-CoA. Acetyl adenylate + CoA <=> AMP + Acetyl-CoA (R00236, EC 6.2.1.1). Catalysed by acetyl-CoA synthetase: acs.
- Acetyl-CoA => Acetoacetyl-CoA. 2 Acetyl-CoA <=> CoA + Acetoacetyl-CoA (R00238, EC 2.3.1.9). Catalysed by acetyl-CoA C-acetyltransferase: FH602_06855, FH602_10475.
- Acetyl-CoA => alpha-Isopropylmalate. alpha-Isopropylmalate + CoA <=> Acetyl-CoA + 3-Methyl-2-oxobutanoic acid + H2O (R01213, EC 2.3.3.13). Catalysed by 2-isopropylmalate synthase: FH602_03770, FH602_17195.
- Oxaloacetate <=> Phosphoenolpyruvate. ATP + Oxaloacetate <=> ADP + Phosphoenolpyruvate + CO2 (R00341, EC 4.1.1.49). Catalysed by phosphoenolpyruvate carboxykinase (ATP): pckA (FH602_06620).
- Phosphoenolpyruvate => Pyruvate. Nucleoside triphosphate + Pyruvate <=> NDP + Phosphoenolpyruvate (R02320, EC 2.7.1.40). Catalysed by pyruvate kinase: pyk.
- (S)-Malate <=> Fumarate. (S)-Malate <=> Fumarate + H2O (R01082, EC 4.2.1.2). Catalysed by fumarate hydratase, class II: fumC (FH602_06330).
- Acetaldehyde <=> Acetate. Acetaldehyde + NAD+ + H2O <=> Acetate + NADH + H+ (R00710, EC 1.2.1.3). Catalysed by aldehyde dehydrogenase (NAD+): FH602_08935.
- (R)-S-Lactoylglutathione => (R)-Lactate. (R)-S-Lactoylglutathione + H2O <=> Glutathione + (R)-Lactate (R01736, EC 3.1.2.6). Catalysed by hydroxyacylglutathione hydrolase: FH602_17575.
- (R)-S-Lactoylglutathione <=> Methylglyoxal. (R)-S-Lactoylglutathione <=> Glutathione + Methylglyoxal (R02530, EC 4.4.1.5). Catalysed by lactoylglutathione lyase: FH602_14715.

[Modules complete in this genome]
- Pyruvate oxidation, pyruvate => acetyl-CoA (M00307)
